# Carotenoid biosynthesis - Pseudoduganella flava
KEGG pathway mfla00906
Organism: Pseudoduganella flava (Prokaryotes > Bacteria > Betaproteobacteria > Pseudoduganella)
Genes are placed on KEGG's reference pathway by orthology. The organism may not use every step.
Class: Metabolism > Metabolism of terpenoids and polyketides

## Lycopene biosynthesis, geranylgeranyl-PP => lycopene (module M00097, complete in this genome)
Step 1: Geranylgeranyl diphosphate => Prephytoene diphosphate. 2 Geranylgeranyl diphosphate <=> Diphosphate + Prephytoene diphosphate (R02065, EC 2.5.1.32). Catalysed by 15-cis-phytoene synthase: hpnD (GO485_01460), GO485_19145.
Step 2: Prephytoene diphosphate => 15-cis-Phytoene. Prephytoene diphosphate <=> Diphosphate + 15-cis-Phytoene (R04218, EC 2.5.1.32). Catalysed by 15-cis-phytoene synthase: hpnD, GO485_19145.
Step 3: 15-cis-Phytoene => 15,9'-dicis-Phytofluene. Reaction R09653. No gene is listed for this step.
Step 4: 15,9'-dicis-Phytofluene => 9,15,9'-tricis-zeta-Carotene. Reaction R09654. No gene is listed for this step.
Step 5: 9,15,9'-tricis-zeta-Carotene => 9,9'-dicis-zeta-Carotene. Reaction R09655. No gene is listed for this step.
Step 6: 9,9'-dicis-zeta-Carotene => 7,9,9'-tricis-Neurosporene. Reaction R09656. No gene is listed for this step.
Step 7: 7,9,9'-tricis-Neurosporene => 7,9,7',9'-tetracis-Lycopene. Reaction R09658. No gene is listed for this step.
Step 8: 7,9,7',9'-tetracis-Lycopene => Lycopene. Reaction R07512. No gene is listed for this step.
Step 9: From the product of step 2: 15-cis-Phytoene => all-trans-Phytofluene. 15-cis-Phytoene + Acceptor <=> all-trans-Phytofluene + Reduced acceptor (R09692, EC 1.3.99.28, 1.3.99.29, 1.3.99.31). Catalysed by phytoene desaturase: crtI (GO485_19150).
Step 10: all-trans-Phytofluene => all-trans-zeta-Carotene. all-trans-Phytofluene + Acceptor <=> all-trans-zeta-Carotene + Reduced acceptor (R04787, EC 1.3.99.28, 1.3.99.29, 1.3.99.31). Catalysed by phytoene desaturase: crtI.
Step 11: all-trans-zeta-Carotene => all-trans-Neurosporene. all-trans-zeta-Carotene + Reduced acceptor + Oxygen <=> all-trans-Neurosporene + 2 H2O + Acceptor (R04798, EC 1.3.99.26, 1.3.99.28, 1.3.99.31). Catalysed by phytoene desaturase: crtI.
Step 12: all-trans-Neurosporene => Lycopene. all-trans-Neurosporene + Reduced acceptor + Oxygen <=> Lycopene + Acceptor + 2 H2O (R04800, EC 1.3.99.26, 1.3.99.31). Catalysed by phytoene desaturase: crtI.

## Zeaxanthin biosynthesis, lycopene => beta-carotene => zeaxanthin (module M01045, complete in this genome)
Step 1: Lycopene <=> gamma-Carotene (R05341, EC 5.5.1.19). Catalysed by lycopene beta-cyclase: crtY (GO485_19155).
Step 2: gamma-Carotene <=> beta-Carotene (R03824, EC 5.5.1.19). Catalysed by lycopene beta-cyclase: crtY.
Step 3: beta-Carotene => beta-Cryptoxanthin. beta-Carotene + 2 Reduced ferredoxin + H+ + Oxygen <=> beta-Cryptoxanthin + 2 Oxidized ferredoxin + H2O (R07558, EC 1.14.15.24). Catalysed by beta-carotene 3-hydroxylase: GO485_19140.
Step 4: beta-Cryptoxanthin => Zeaxanthin. beta-Cryptoxanthin + 2 Reduced ferredoxin + H+ + Oxygen <=> Zeaxanthin + 2 Oxidized ferredoxin + H2O (R07559, EC 1.14.15.24). Catalysed by beta-carotene 3-hydroxylase: GO485_19140.

## Lutein biosynthesis, plants, lycopene => lutein (module M01040, partly present)
Step 1: Lycopene => delta-Carotene. Reaction R06963. No gene is listed for this step.
Step 2: delta-Carotene <=> alpha-Carotene (R06962, EC 5.5.1.19). Catalysed by lycopene beta-cyclase: crtY.
Step 3: alpha-Carotene => Zeinoxanthin. alpha-Carotene + 2 Reduced ferredoxin + H+ + Oxygen <=> Zeinoxanthin + 2 Oxidized ferredoxin + H2O (R07530, EC 1.14.15.24). Catalysed by beta-carotene 3-hydroxylase: GO485_19140.
Step 4: Zeinoxanthin => Lutein. Reaction R07531. No gene is listed for this step.

## Further reactions
Canthaxanthin => Phoenicoxanthin. Canthaxanthin + 2 Reduced ferredoxin + H+ + Oxygen <=> Phoenicoxanthin + 2 Oxidized ferredoxin + H2O (R07568, EC 1.14.15.24). Catalysed by beta-carotene 3-hydroxylase: GO485_19140.
Phoenicoxanthin => Astaxanthin. Phoenicoxanthin + 2 Reduced ferredoxin + H+ + Oxygen <=> Astaxanthin + 2 Oxidized ferredoxin + H2O (R07572, EC 1.14.15.24). Catalysed by beta-carotene 3-hydroxylase: GO485_19140.
Prephytoene diphosphate => 15-cis-Phytoene. Prephytoene diphosphate <=> all-trans-Phytoene + Diphosphate (R07270, EC 2.5.1.32). Catalysed by 15-cis-phytoene synthase: hpnD, GO485_19145.
all-trans-Neurosporene <=> beta-Zeacarotene (R04801, EC 5.5.1.19). Catalysed by lycopene beta-cyclase: crtY.
beta-Zeacarotene <=> 7,8-Dihydro-beta-carotene (R07856, EC 5.5.1.19). Catalysed by lycopene beta-cyclase: crtY.
alpha-Cryptoxanthin => Lutein. alpha-Cryptoxanthin + 2 Reduced ferredoxin + H+ + Oxygen <=> Lutein + 2 Oxidized ferredoxin + H2O (R07851, EC 1.14.15.24). Catalysed by beta-carotene 3-hydroxylase: GO485_19140.
Echinenone => 3'-Hydroxyechinenone. Echinenone + 2 Reduced ferredoxin + H+ + Oxygen <=> 3'-Hydroxyechinenone + 2 Oxidized ferredoxin + H2O (R07561, EC 1.14.15.24). Catalysed by beta-carotene 3-hydroxylase: GO485_19140.
3'-Hydroxyechinenone => Adonixanthin. 3'-Hydroxyechinenone + 2 Reduced ferredoxin + H+ + Oxygen <=> Adonixanthin + 2 Oxidized ferredoxin + H2O (R07569, EC 1.14.15.24). Catalysed by beta-carotene 3-hydroxylase: GO485_19140.
Echinenone => 3-Hydroxyechinenone. Echinenone + 2 Reduced ferredoxin + H+ + Oxygen <=> 3-Hydroxyechinenone + 2 Oxidized ferredoxin + H2O (R07562, EC 1.14.15.24). Catalysed by beta-carotene 3-hydroxylase: GO485_19140.
3-Hydroxyechinenone => Adonixanthin. 3-Hydroxyechinenone + 2 Reduced ferredoxin + H+ + Oxygen <=> Adonixanthin + 2 Oxidized ferredoxin + H2O (R07570, EC 1.14.15.24). Catalysed by beta-carotene 3-hydroxylase: GO485_19140.
Zeaxanthin => Zeaxanthin diglucoside. Zeaxanthin + 2 UDP-glucose <=> Zeaxanthin diglucoside + 2 UDP (R07574, EC 2.4.1.276). Catalysed by zeaxanthin glucosyltransferase: GO485_19160.

## Modules complete in this genome
Lycopene biosynthesis, geranylgeranyl-PP => lycopene (M00097)
Zeaxanthin biosynthesis, lycopene => beta-carotene => zeaxanthin (M01045)
